Organism: Chaetops frenatus. Proteins placed by automatic annotation (unreviewed entries).

Sub-pathway: GMP from XMP (L-Gln route)
Step 1 of 1: GMP synthase (glutamine-hydrolyzing) (EC 6.3.5.2). Genes: Gmps (CHAFRE_R06000, A0A7L3DYX6)
  XMP + L-glutamine + ATP + H2O = GMP + L-glutamate + AMP + diphosphate + 2 H(+) [RHEA:11680]

Pathway: GMP biosynthesis (purine metabolism) in Chaetops frenatus.
